Organism: Croceibacterium atlanticum 26DY36, genome GCF_001008165.2 (Alphaproteobacteria); 10 of 11 orthologous groups of one pathway present.

- IlvA, Threonine deaminase (COG1171; EC 4.3.1.19): WYH_RS03720 (WP_046902769.1, 321 aa), WYH_RS06780 (WP_046903240.1, 412 aa)
- IlvB, Acetolactate synthase large subunit (COG0028; EC 2.2.1.6): WYH_RS01940 (WP_046902484.1, 580 aa), WYH_RS02245 (WP_046902537.1, 542 aa), WYH_RS12315 (WP_046904066.1, 546 aa), WYH_RS12980 (WP_046904170.1, 557 aa), WYH_RS13700 (WP_046904279.1, 512 aa)
- IlvH, Acetolactate synthase small subunit (COG0440; EC 2.2.1.6): WYH_RS01935 (WP_046902483.1, 171 aa)
- IlvC, Ketol-acid reductoisomerase (COG0059; EC 1.1.1.86): WYH_RS01930 (WP_046902482.1, 339 aa)
- IlvD, Dihydroxyacid dehydratase (COG0129; EC 4.2.1.9): WYH_RS03320 (WP_046904762.1, 619 aa), WYH_RS07455 (WP_046903343.1, 609 aa), WYH_RS07680 (WP_046903377.1, 551 aa), WYH_RS10900 (WP_235979286.1, 594 aa), WYH_RS12520 (WP_046904096.1, 604 aa)
- LeuA, Isopropylmalate synthase (COG0119; EC 2.3.3.13): WYH_RS01920 (WP_046902480.1, 562 aa)
- LeuC, 3-isopropylmalate dehydratase large subunit (COG0065; EC 4.2.1.33): WYH_RS00040 (WP_046902191.1, 477 aa)
- IlvE, Branched-chain amino acid aminotransferase (COG0115; EC 2.6.1.42): WYH_RS05790 (WP_046903086.1, 367 aa), WYH_RS10230 (WP_046903753.1, 600 aa)
- AspB, Alanine aminotransferase (COG0436; EC 2.6.1.2): WYH_RS07670 (WP_046903375.1, 399 aa), WYH_RS10235 (WP_046903754.1, 392 aa)
- TyrB, Aromatic amino acid transferase (COG1448; EC 2.6.1.57): WYH_RS14440 (WP_046905222.1, 391 aa)
Not found in this genome: LeuD (COG0066)

Pathway or system: Isoleucine, leucine, valine biosynthesis.
